Tyrosine metabolism in Micromonospora yangpuensis DSM 45577
Subsystem of EMBL GEMs Micromonospora yangpuensis DSM 45577, a genome-scale metabolic model of Micromonospora yangpuensis DSM 45577. It holds 6 reactions and 7 genes.
The model file names no subsystems; reactions are grouped by the subsystem or pathway that their identifiers have in BiGG, VMH, KEGG or MetaCyc, so a group may be only a fragment of its pathway.

- 3-(4-Hydroxyphenyl)pyruvate + O2 → CO2 + Homogentisate in the cytosol. 4 Hydroxyphenylpyruvateoxygen oxidoreductase (EC 1.13.11.27), encoded by WP_091444960.1.
- O2 + Homogentisate → H+ + 4 Maleylacetoacetate in the cytosol. Homogentisateoxygen 1 2 oxidoreductase  decyclizing (EC 1.13.11.5), encoded by WP_091444976.1.
- 4 Maleylacetoacetate → 4 Fumarylacetoacetate in the cytosol. Maleylacetoacetate isomerase (EC 5.2.1.2), no gene assigned.
- H2O + 4 Fumarylacetoacetate → Acetoacetate + Fumarate + H+ in the cytosol. Fumarylacetoacetase (EC 3.7.1.2), encoded by WP_091444971.1.
- 5-Carboxymethyl-2-hydroxymuconate → 5-Carboxy-2-oxohept-3-enedioate in the cytosol. 5 carboxymethyl 2 hydroxymuconate delta isomerase (EC 5.3.3.10), no gene assigned.
- 2-Hydroxyhepta-2-4-dienedioate ⇌ 2-Oxohept-3-ene-1,7-dioate in the cytosol. 2-hydroxyhepta-2,4-diene-1,7-dioate isomerase, encoded by WP_091435456.1 or WP_091438234.1 or WP_091439515.1 or WP_091439918.1.

Genes: WP_091444960.1, WP_091444971.1, WP_091444976.1, WP_091435456.1, WP_091438234.1, WP_091439515.1, WP_091439918.1